Organism: Xenopus tropicalis

Inferred computationally, by protein orthology, from the curated human pathway; names of forms and residue numbers follow that pathway's proteins.

Steps, following the curated links (steps without a link are placed after those that make their inputs):

Step 1. Association of DFF40 with DFF45
Equation: 2 DFFA + 2 DFFB → DFFA:DFFB
Location: cytosol
Where:
  DFFA:DFFB = complex of 2 DFFA, 2 DFFB
Evidence (PubMed): 16204257, 9108473, 9422506
Leads to: step 2

Step 2. Association of DFF with alpha:beta importin
Equation: importin-alpha:importin-beta + DFFA:DFFB → DFF:associated with the importin-alpha:importin-beta complex
Location: cytosol
Where:
  importin-alpha:importin-beta = complex of KPNB1, KPNA1
  DFF:associated with the importin-alpha:importin-beta complex = complex of importin-alpha:importin-beta, DFFA:DFFB
Evidence (PubMed): 17938174
Leads to: step 3

Step 3. Translocation of DFF to the nucleus
Equation: DFF:associated with the importin-alpha:importin-beta complex [cytosol] → DFF:associated with the importin-alpha:importin-beta complex [nucleoplasm]
Evidence (PubMed): 17938174
Leads to: step 4

Step 4. DFF dissociates from importin-alpha:importin-beta
Equation: DFF:associated with the importin-alpha:importin-beta complex → importin-alpha:importin-beta complex + DFFA:DFFB
Location: nucleoplasm
Where:
  importin-alpha:importin-beta complex = complex of KPNA1, KPNB1
Evidence (PubMed): 17938174
Leads to: step 5

Step 5. Caspase 3-mediated cleavage of DFF45 (117)
Equation: DFFA:DFFB → Caspase cleaved DFFA (117)
Location: nucleoplasm
Catalysed by: active caspase-3, cysteine-type endopeptidase activity (EC 3.4.22.-)
Where:
  Caspase cleaved DFFA (117) = complex of 2 DFFA(1-117), 2 DFFB, 2 DFFA(118-331)
  active caspase-3 = complex of 2 CASP3(29-175):CASP3(176-277)
  CASP3(29-175):CASP3(176-277) = complex of casp3.2(29-175), casp3.2(176-277)
Evidence (PubMed): 9108473, 9422506
Leads to: step 6

Step 6. Cleavage of DFF45 (224) by caspase-3
Equation: Caspase cleaved DFFA (117) → caspase-3-cleaved DFFA (117,224):DFFB complex
Location: nucleoplasm
Catalysed by: active caspase-3, cysteine-type endopeptidase activity (EC 3.4.22.-)
Where:
  caspase-3-cleaved DFFA (117,224):DFFB complex = complex of 2 DFFA(118-224), 2 DFFA(1-117), 2 DFFB, 2 DFFA(225-331)
Evidence (PubMed): 9108473
Leads to: step 7

Step 7. Cleaved fragments of DFF45 dissociate from DFF40
Equation: caspase-3-cleaved DFFA (117,224):DFFB complex → 2 DFFA(118-224) + 2 DFFA(1-117) + 2 DFFB + 2 DFFA(225-331)
Location: nucleoplasm
Evidence (PubMed): 9108473
Leads to: step 8

Step 8. Homodimerization of DFF40
Equation: 2 DFFB → DFF40 homodimer
Location: nucleoplasm
Where:
  DFF40 homodimer = complex of 2 DFFB
Evidence (PubMed): 10318789, 12748178, 15149602

Step 9. Translocation of caspase-3 to the nucleus
Equation: Caspase-3 [cytosol] → active caspase-3 [nucleoplasm]
Where:
  Caspase-3 = complex of 2 CASP3(29-175):CASP3(176-277)
Evidence (PubMed): 15569692
Follows, from another pathway: Cleavage of Procaspase-3 by the apoptosome

Step 10. Association of HMGB1/HMGB2 with chromatin
Equation: DNA + HMGB1/HMGB2 → HMGB1/HMGB2- bound chromatin
Location: nucleoplasm
Where:
  HMGB1/HMGB2 = any of HMGB1, HMGB2
  HMGB1/HMGB2- bound chromatin = complex of DNA, HMGB1/HMGB2
Evidence (PubMed): 9671700, 18239742, 9784391

Members (7): casp3.2, dffa, dffb, hmgb1, hmgb2, kpna1, kpnb1

Name of the pathway: Apoptosis induced DNA fragmentation
Reactome R-XTR-140342; GO: apoptotic DNA fragmentation (GO:0006309)

Part of: Apoptotic execution phase

Evidence (PubMed): 10318789, 10713148, 15723341, 12748178, 9422506